# Glycerophospholipid metabolism - Stomatobaculum sp. F0698
KEGG pathway stom00564
Organism: Stomatobaculum sp. F0698 (Prokaryotes > Bacteria > Clostridia > Stomatobaculum)
Projected from a reference pathway through KEGG orthologs, so not all of it need apply to this organism.
Class: Metabolism > Lipid metabolism

## Reactions
  Phosphatidate => CDP-diacylglycerol. CTP + Phosphatidate <=> Diphosphate + CDP-diacylglycerol (R01799, EC 2.7.7.41). Catalysed by phosphatidate cytidylyltransferase: QU660_03980.
  sn-Glycero-3-phosphocholine => sn-Glycerol 3-phosphate + Choline. sn-Glycero-3-phosphocholine + H2O <=> Choline + sn-Glycerol 3-phosphate (R01030, EC 3.1.4.46). Catalysed by glycerophosphoryl diester phosphodiesterase: QU660_00750.
  sn-Glycerol 3-phosphate <=> Glycerone phosphate. sn-Glycerol 3-phosphate + NAD+ <=> Glycerone phosphate + NADH + H+ (R00842, EC 1.1.1.94). Catalysed by glycerol-3-phosphate dehydrogenase (NAD(P)+): QU660_04365.
  1-Acyl-sn-glycerol 3-phosphate => Phosphatidate. Phosphatidate + CoA <=> 1-Acyl-sn-glycerol 3-phosphate + Acyl-CoA (R02241, EC 2.3.1.51). Catalysed by 1-acyl-sn-glycerol-3-phosphate acyltransferase: QU660_08175.
  sn-Glycerol 3-phosphate <=> Glycerone phosphate. sn-Glycerol 3-phosphate + NADP+ <=> Glycerone phosphate + NADPH + H+ (R00844, EC 1.1.1.94). Catalysed by glycerol-3-phosphate dehydrogenase (NAD(P)+): QU660_04365.
  sn-Glycerol 3-phosphate => 1-Acyl-sn-glycerol 3-phosphate. Acyl phosphate + sn-Glycerol 3-phosphate <=> 1-Acyl-sn-glycerol 3-phosphate + Orthophosphate (R12241, EC 2.3.1.275). Catalysed by acyl phosphate:glycerol-3-phosphate acyltransferase: plsY (QU660_04360).
  sn-Glycero-3-phosphoethanolamine => Ethanolamine + sn-Glycerol 3-phosphate. sn-Glycero-3-phosphoethanolamine + H2O <=> Ethanolamine + sn-Glycerol 3-phosphate (R01470, EC 3.1.4.46). Catalysed by glycerophosphoryl diester phosphodiesterase: QU660_00750.
  CDP-diacylglycerol => Phosphatidylglycerophosphate. CDP-diacylglycerol + sn-Glycerol 3-phosphate <=> CMP + Phosphatidylglycerophosphate (R01801, EC 2.7.8.5). Catalysed by CDP-diacylglycerol---glycerol-3-phosphate 3-phosphatidyltransferase: pgsA (QU660_04720).
  Phosphatidylglycerophosphate => Phosphatidylglycerol. Phosphatidylglycerophosphate + H2O <=> Phosphatidylglycerol + Orthophosphate (R02029, EC 3.1.3.27). Catalysed by phosphatidylglycerophosphatase: QU660_02205.
  Phosphatidylglycerol => Cardiolipin. 2 Phosphatidylglycerol <=> Cardiolipin + Glycerol (R07390, EC 2.7.8.-). Catalysed by cardiolipin synthase A/B: cls (QU660_06570).
